A KEGG organism pathway
Organism: Tannerella serpentiformis (Prokaryotes > Bacteria > Bacteroidota > Tannerella)
Genes are placed on KEGG's reference pathway by orthology. The organism may not use every step.
Only part of this genome's gene assignments is listed here.

[Reactions]
L-Leucine <=> 4-Methyl-2-oxopentanoate. L-Leucine + 2-Oxoglutarate <=> 4-Methyl-2-oxopentanoate + L-Glutamate (R01090, EC 2.6.1.42). Catalysed by branched-chain amino acid aminotransferase: BCB71_03235.
Enzyme N6-(dihydrolipoyl)lysine => Enzyme N6-(lipoyl)lysine. Enzyme N6-(dihydrolipoyl)lysine + NAD+ <=> Enzyme N6-(lipoyl)lysine + NADH + H+ (R07618, EC 1.8.1.4). Catalysed by dihydrolipoyl dehydrogenase: lpdA (BCB71_05490).
(S)-Methylmalonyl-CoA <=> (R)-Methylmalonyl-CoA. (R)-Methylmalonyl-CoA <=> (S)-Methylmalonyl-CoA (R02765, EC 5.1.99.1). Catalysed by methylmalonyl-CoA/ethylmalonyl-CoA epimerase: mce (BCB71_10785).
L-Valine <=> 3-Methyl-2-oxobutanoic acid. L-Valine + 2-Oxoglutarate <=> 3-Methyl-2-oxobutanoic acid + L-Glutamate (R01214, EC 2.6.1.42). Catalysed by branched-chain amino acid aminotransferase: BCB71_03235.
L-Isoleucine <=> (S)-3-Methyl-2-oxopentanoic acid. L-Isoleucine + 2-Oxoglutarate <=> (S)-3-Methyl-2-oxopentanoic acid + L-Glutamate (R02199, EC 2.6.1.42). Catalysed by branched-chain amino acid aminotransferase: BCB71_03235.

This pathway is Valine, leucine and isoleucine degradation - Tannerella serpentiformis.
KEGG pathway toh00280
Class: Metabolism > Amino acid metabolism
